Alginate biosynthesis in Amycolatopsis eburnea

Class: Glycan biosynthesis. Proteins placed by automatic annotation (unreviewed entries).

Other members. Genes: EIY87_18595 (A0A3R9EU85), EIY87_19350 (A0A427T9E5)
